Alpha-ribazole biosynthesis in Vallitalea guaymasensis

Class: Nucleoside biosynthesis. Proteins placed by automatic annotation (unreviewed entries).

Sub-pathway: alpha-ribazole from 5,6-dimethylbenzimidazole
Step 1 of 2: nicotinate-nucleotide--dimethylbenzimidazole phosphoribosyltransferase (EC 2.4.2.21). Genes: cobT (HYG85_09800, A0A8J8MA71)
  5,6-dimethylbenzimidazole + nicotinate beta-D-ribonucleotide = alpha-ribazole 5'-phosphate + nicotinate + H(+) [RHEA:11196]
